One subsystem of AGORA2 Clostridium hathewayi 12489931, a genome-scale metabolic model of Clostridium hathewayi 12489931, version 2.01: 3 reactions and 2 genes.

1. Choline-TMA lyase, EC 4.3.99.4
   Choline → Acetaldehyde + trimethylamine  (cytosol)

2. Malonate decarboxylase, EC 4.1.1.89
   Malonate + H+ → Acetate + CO2  (cytosol)
   Genes: g.32467.CDS.5915

3. Peptide-methionine thioredoxin-disulfide S-oxidoreductase
   H2O + Peptide-L-methionine + Oxidized thioredoxin ⇌ Peptide-L-methionine (R)-S-oxide + Reduced thioredoxin  (cytosol)
   Genes: g.32467.CDS.66

Subsystem: Others